Organism: Amborella trichopoda
Source: MapMan bin assignment (PLAZA 5.0)

Genes assigned to this bin (1):
- ATR0594G111

MapMan bin: Protein modification > acetylation > NatB N-terminal acetylase complex > auxiliary component NAA25
Identifier: 18.2.2.2
Parent bin: Protein modification > acetylation > NatB N-terminal acetylase complex
